Glycine biosynthesis in Sulfitobacter guttiformis

Class: Amino-acid biosynthesis. Proteins placed by automatic annotation (unreviewed entries).

Sub-pathway: glycine from L-serine
Step 1 of 1: glycine hydroxymethyltransferase (EC 2.1.2.1). Genes: glyA (C8N30_0860, A0A420DQ70)
  (6R)-5,10-methylene-5,6,7,8-tetrahydrofolate + glycine + H2O = (6S)-5,6,7,8-tetrahydrofolate + L-serine [RHEA:15481]
